Organism: Physcomitrium patens
Source: MapMan bin assignment (MapMan store resource 542)

Genes assigned to this bin (1):
- pp3c7_12210v3.1

MapMan bin: Protein translocation > nucleus > nuclear pore complex (NPC) > cytoplasmic filaments > nucleoporin (CG1)
Identifier: 23.5.1.7.2
Parent bin: Protein translocation > nucleus > nuclear pore complex (NPC) > cytoplasmic filaments
